7-cyano-7-deazaguanine biosynthesis in Paralcaligenes ureilyticus

Class: Purine metabolism. Proteins placed by automatic annotation (unreviewed entries).

Member: 6-carboxytetrahydropterin synthase (EC 4.1.2.50). Genes: EDC26_101169 (A0A4R3MFD0)
  7,8-dihydroneopterin 3'-triphosphate + H2O = 6-carboxy-5,6,7,8-tetrahydropterin + triphosphate + acetaldehyde + 2 H(+) [RHEA:27966]
Member: 7-carboxy-7-deazaguanine synthase (EC 4.3.99.3). Genes: queE (EDC26_101168, A0A4R3MC40)
  6-carboxy-5,6,7,8-tetrahydropterin + H(+) = 7-carboxy-7-carbaguanine + NH4(+) [RHEA:27974]
Member: 7-cyano-7-deazaguanine synthase (EC 6.3.4.20). Genes: queC (EDC26_102436, A0A4R3MA63)
  7-carboxy-7-carbaguanine + NH4(+) + 2 ATP = 7-cyano-7-carbaguanine + 2 AMP + 2 diphosphate + 2 H(+) [RHEA:27982]
